Organism: Zea mays M162W
Source: MaizeGDB_E2P2_M162W E2P2 pathway table (computationally predicted pathway/genome database)

Steps:
1. L-tryptophan + pyruvate <=> L-alanine + (indol-3-yl)pyruvate (EC 2.6.1.99)
   enzyme: L-tryptophan--pyruvate aminotransferase, encoded by Zm00033ab128620, Zm00033ab357140
2. (indol-3-yl)pyruvate + NADPH + dioxygen + H+ => (indol-3-yl)acetate + CO2 + NADP+ + H2O (EC 1.14.13.168)
   enzyme: indole-3-pyruvate monooxygenase, encoded by Zm00033ab005330, Zm00033ab031990, Zm00033ab032780, Zm00033ab093730, Zm00033ab101970, Zm00033ab103320, Zm00033ab103330, Zm00033ab125500, Zm00033ab142660, Zm00033ab168090, Zm00033ab178420, Zm00033ab178430, Zm00033ab178440, Zm00033ab280740, Zm00033ab324380, Zm00033ab352900, Zm00033ab383610, Zm00033ab419080, Zm00033ab432820, Zm00033ab444290

Genes (22): Zm00033ab128620, Zm00033ab357140, Zm00033ab005330, Zm00033ab031990, Zm00033ab032780, Zm00033ab093730, Zm00033ab101970, Zm00033ab103320, Zm00033ab103330, Zm00033ab125500, Zm00033ab142660, Zm00033ab168090, Zm00033ab178420, Zm00033ab178430, Zm00033ab178440, Zm00033ab280740, Zm00033ab324380, Zm00033ab352900, Zm00033ab383610, Zm00033ab419080, Zm00033ab432820, Zm00033ab444290

Pathway name: indole-3-acetate biosynthesis I

Identifier: PWYDQC-4
Synonyms: auxin biosynthesis; IPA auxin biosynthesis; IAA biosynthesis I; indole-3-acetic acid biosynthesis I
Pathway class: Auxin Biosynthesis
Evidence in the reference record: computational

Summary (from the reference record of this pathway):
The phytohormone family of auxins regulates many plant biological processes including cell division, elongation, differentiation, root initiation, tropic responses, flowering, fruit ripening, and senescence [PMID 15749753]. Indole-3-acetic acid (IAA) is the most abundant natural plant auxin. This is the main tryptophan-dependent pathway for auxin biosynthesis in Arabidopsis thaliana and most likely other plants as well [PMID 22025724, 22155950]. Prior to the work of [PMID 22025724], each of the 2 reactions in this pathway were believed to participate in separate tryptophan-dependent pathways for auxin synthesis, one involving indole-3-pyruvate (IPA) and one involving a tryptamine intermediate (see indole-3-acetate biosynthesis II for a diagram that integrates the various pathway that have been suggested for IAA biosynthesis). However, it has now been shown that both enzymes participate in a simple pathway that generates indole-3-acetate from L-tryptophan in two steps [PMID 22025724]. Studies of Arabidopsis mutants indicate that indole acetaldehyde, previously considered an intermediate in the conversion of IPA to IAA, is not formed [PMID 22025724]. The pathway has been confirmed in several ways, including expression of the Arabidopsis YUC2 protein in E coli [PMID 22025724]. Mutations in the orthologous maize genes spi1 and vt2 greatly reduce auxin levels and have severe phenotypes, indicating that this pathway is important in maize as well [PMID 18799737, 21335375]. Double spi1/vt2 mutants have the same reduction in auxin levels as the vt2 single mutant, supporting the conclusion that these genes function in the same pathway [PMID 21335375].
